L-leucine biosynthesis in Micromonospora globispora

Class: Amino-acid biosynthesis. Proteins placed by automatic annotation (unreviewed entries).

Sub-pathway: L-leucine from 3-methyl-2-oxobutanoate
Step 1 of 4: 2-isopropylmalate synthase (EC 2.3.3.13). Genes: leuA (DLJ46_24115, A0A317JWR4)
  3-methyl-2-oxobutanoate + acetyl-CoA + H2O = (2S)-2-isopropylmalate + CoA + H(+) [RHEA:21524]
Step 2 of 4: 3-isopropylmalate dehydratase (EC 4.2.1.33). Genes: leuC (DLJ46_25185, A0A317JVB8), leuD (DLJ46_25180, A0A317JX62)
  (2R,3S)-3-isopropylmalate = (2S)-2-isopropylmalate [RHEA:32287]
Step 4 of 4: branched-chain-amino-acid transaminase (EC 2.6.1.42). Genes: DLJ46_05235 (A0A317KHU4)
  L-valine + 2-oxoglutarate = 3-methyl-2-oxobutanoate + L-glutamate [RHEA:24813]
  L-leucine + 2-oxoglutarate = 4-methyl-2-oxopentanoate + L-glutamate [RHEA:18321]
  L-isoleucine + 2-oxoglutarate = (S)-3-methyl-2-oxopentanoate + L-glutamate [RHEA:24801]
